Organism: Zoysia japonica ssp. nagirizaki
Source: MapMan bin assignment (PLAZA 5.0)

Genes assigned to this bin (2):
- Zjn_sc00003.1.g00300.1.sm.mkhc
- Zjn_sc00150.1.g00870.1.sm.mkhc

MapMan bin: RNA biosynthesis > transcriptional regulation > transcription factor (HUA2)
Identifier: 15.5.47
Parent bin: RNA biosynthesis > transcriptional regulation
